Clusters of the STRING functional association network
Organism: Bremia lactucae

ATP biosynthetic process: CCR75_001664, CCR75_008669, CCR75_002765, CCR75_007851, CCR75_001014, CCR75_006721
Proton export across plasma membrane, and Pyrophosphate hydrolysis: CCR75_002982, CCR75_009776, CCR75_008199, CCR75_003895, CCR75_006717
Ion transport by P-type ATPases, and Cytosolic domain of 10TM putative phosphate transporter: CCR75_006636, CCR75_005690, CCR75_001697, CCR75_003004, CCR75_006141, CCR75_009608, CCR75_007199, CCR75_005432, CCR75_008814, CCR75_006612, CCR75_003388, CCR75_003135, CCR75_000043, CCR75_002014, CCR75_000041, CCR75_006788, CCR75_005172, CCR75_004598, CCR75_009699, CCR75_002347, CCR75_008340, CCR75_007062, CCR75_008585, CCR75_004999, CCR75_001859, CCR75_000357, CCR75_003885, CCR75_006398, CCR75_003635, CCR75_002619
P-type transmembrane transporter activity, and Phospholipid translocation: CCR75_006636, CCR75_005690, CCR75_001697, CCR75_006141, CCR75_009608, CCR75_005432, CCR75_008814, CCR75_006612, CCR75_003388, CCR75_003135, CCR75_000043, CCR75_002014, CCR75_000041, CCR75_006788, CCR75_004598, CCR75_007062, CCR75_008585, CCR75_004999, CCR75_003885, CCR75_003635
P-type transmembrane transporter activity, and Phospholipid translocation: CCR75_005690, CCR75_006141, CCR75_005432, CCR75_008814, CCR75_006612, CCR75_003388, CCR75_003135, CCR75_002014, CCR75_000041, CCR75_006788, CCR75_004598, CCR75_007062, CCR75_008585, CCR75_003885, CCR75_003635
P-type ion transporter activity: CCR75_005690, CCR75_006141, CCR75_005432, CCR75_003388, CCR75_002014, CCR75_000041, CCR75_004598, CCR75_008585, CCR75_003885, CCR75_003635
P-type calcium transporter activity, and Calcium transport: CCR75_005690, CCR75_006141, CCR75_005432, CCR75_002014, CCR75_003635
Phospholipid translocation, and P-type transmembrane transporter activity: CCR75_008814, CCR75_006612, CCR75_003135, CCR75_006788, CCR75_007062
Mixed, incl. Myosin. Large ATPases., and Extracellular matrix organization: CCR75_000596, CCR75_002135, CCR75_000266, CCR75_008602, CCR75_001339, CCR75_002037, CCR75_008242, CCR75_003338, CCR75_007317, CCR75_006008, CCR75_004497, CCR75_005387, CCR75_007871, CCR75_005841, CCR75_009494, CCR75_000193, CCR75_004233, CCR75_000750, CCR75_000751, CCR75_000752, CCR75_003256, CCR75_008137, CCR75_007396, CCR75_004736, CCR75_003848, CCR75_007615
Heavy-metal-associated domain, and P-type transmembrane transporter activity: CCR75_006636, CCR75_001697, CCR75_009608, CCR75_000043, CCR75_004999
Mixed, incl. Extracellular matrix organization, and Myosin. Large ATPases.: CCR75_000596, CCR75_002135, CCR75_000266, CCR75_008602, CCR75_001339, CCR75_002037, CCR75_008242, CCR75_007317, CCR75_006008, CCR75_004497, CCR75_005387, CCR75_005841, CCR75_004233, CCR75_000750, CCR75_000751, CCR75_000752, CCR75_008137, CCR75_007396, CCR75_003848, CCR75_007615
Cytosolic domain of 10TM putative phosphate transporter, and Phospholipid translocation: CCR75_003004, CCR75_007199, CCR75_005172, CCR75_009699, CCR75_002347, CCR75_008340, CCR75_001859, CCR75_000357, CCR75_006398, CCR75_002619
Cytosolic domain of 10TM putative phosphate transporter, and Phospholipid translocation: CCR75_007199, CCR75_009699, CCR75_001859, CCR75_000357, CCR75_002619
Mixed, incl. Extracellular matrix organization, and Lipid homeostasis: CCR75_000266, CCR75_007317, CCR75_006008, CCR75_005387, CCR75_005841, CCR75_004233, CCR75_000750, CCR75_000751, CCR75_000752, CCR75_008137, CCR75_007396, CCR75_003848, CCR75_007615
ABC-type transporter activity, and Histidine kinase-like ATPases: CCR75_007625, CCR75_005404, CCR75_001337, CCR75_007493, CCR75_008747, CCR75_007535, CCR75_006571, CCR75_009034, CCR75_009616, CCR75_009788, CCR75_003114, CCR75_009032, CCR75_003116, CCR75_005629, CCR75_009814, CCR75_006560, CCR75_008327, CCR75_007204, CCR75_002836, CCR75_000295, CCR75_003559, CCR75_000311, CCR75_009079, CCR75_009496, CCR75_003189, CCR75_007636, CCR75_000844, CCR75_008178, CCR75_008130, CCR75_008766, CCR75_004636, CCR75_000360, CCR75_007235, CCR75_000983, CCR75_006900, CCR75_006901, CCR75_009450, CCR75_008662, CCR75_004880, CCR75_009633, CCR75_008084, CCR75_003218, CCR75_003833, CCR75_003831, CCR75_008453, CCR75_003057
ABC-type transporter activity, and Ion channel: CCR75_007625, CCR75_005404, CCR75_007493, CCR75_008747, CCR75_007535, CCR75_009034, CCR75_009616, CCR75_009788, CCR75_003114, CCR75_009814, CCR75_006560, CCR75_008327, CCR75_007204, CCR75_002836, CCR75_000295, CCR75_003559, CCR75_000311, CCR75_009079, CCR75_009496, CCR75_003189, CCR75_007636, CCR75_000844, CCR75_008178, CCR75_008130, CCR75_000360, CCR75_007235, CCR75_000983, CCR75_006900, CCR75_006901, CCR75_009450, CCR75_008662, CCR75_004880, CCR75_009633, CCR75_003218, CCR75_008453, CCR75_003057
ABC-type transporter activity, and Ion channel: CCR75_005404, CCR75_007535, CCR75_009034, CCR75_009788, CCR75_009814, CCR75_006560, CCR75_008327, CCR75_007204, CCR75_002836, CCR75_000295, CCR75_003559, CCR75_009079, CCR75_009496, CCR75_003189, CCR75_007636, CCR75_000844, CCR75_008178, CCR75_008130, CCR75_007235, CCR75_000983, CCR75_008662, CCR75_004880, CCR75_003218
ABC transporter transmembrane region, and Ion channel: CCR75_005404, CCR75_007535, CCR75_009788, CCR75_009814, CCR75_006560, CCR75_008327, CCR75_007204, CCR75_002836, CCR75_000295, CCR75_003559, CCR75_009079, CCR75_003189, CCR75_000844, CCR75_008178, CCR75_000983, CCR75_004880, CCR75_003218
ABC transporter transmembrane region, and Ion channel: CCR75_005404, CCR75_009788, CCR75_008327, CCR75_007204, CCR75_002836, CCR75_000295, CCR75_009079, CCR75_003189, CCR75_000844, CCR75_008178, CCR75_004880
Mixed, incl. Extracellular matrix organization, and TLC domain: CCR75_000266, CCR75_005387, CCR75_005841, CCR75_004233, CCR75_000750, CCR75_008137, CCR75_003848, CCR75_007615
Ion channel, and ABC transporter transmembrane region: CCR75_005404, CCR75_009788, CCR75_007204, CCR75_002836, CCR75_000844
Mixed, incl. ABC-2 type transporter, and His Kinase A (phosphoacceptor) domain: CCR75_007625, CCR75_003114, CCR75_000311, CCR75_006900, CCR75_006901, CCR75_009450, CCR75_008453
ABC-2 family transporter protein, and Histidine Phosphotransfer domain: CCR75_006571, CCR75_003116, CCR75_005629, CCR75_008766, CCR75_004636, CCR75_003831
Zinc ion transmembrane transporter activity, and Manganese ion transport: CCR75_005114, CCR75_006195, CCR75_003370, CCR75_001503, CCR75_002731, CCR75_005412, CCR75_008273, CCR75_008346, CCR75_005177, CCR75_006527, CCR75_006943, CCR75_005769, CCR75_006589, CCR75_003664, CCR75_003428, CCR75_004568, CCR75_003671, CCR75_000549, CCR75_009815, CCR75_002612, CCR75_000008, CCR75_007035, CCR75_003068
Zinc ion transport: CCR75_001503, CCR75_002731, CCR75_008273, CCR75_005177, CCR75_006527, CCR75_005769, CCR75_006589, CCR75_003664, CCR75_000549, CCR75_003068
Cation efflux family: CCR75_001503, CCR75_006527, CCR75_005769, CCR75_003664, CCR75_003068
Zinc influx into cells by the SLC39 gene family, and Protein of unknown function (DUF1765): CCR75_005114, CCR75_003370, CCR75_009815, CCR75_002612, CCR75_000008, CCR75_007035
Mixed, incl. Sodium ion transmembrane transport, and Plasma-membrane choline transporter: CCR75_005911, CCR75_000673, CCR75_001347, CCR75_000685, CCR75_008429, CCR75_001327, CCR75_003005, CCR75_001681, CCR75_007496, CCR75_007128, CCR75_007835, CCR75_005375, CCR75_001203, CCR75_000085, CCR75_005325, CCR75_000076, CCR75_000461, CCR75_000302, CCR75_005874, CCR75_009481, CCR75_001157, CCR75_005529, CCR75_001170, CCR75_005247, CCR75_009205, CCR75_003783, CCR75_007716, CCR75_000584, CCR75_008575, CCR75_005079
Mixed, incl. Plasma-membrane choline transporter, and Ammonium Transporter Family: CCR75_001347, CCR75_003005, CCR75_007496, CCR75_007128, CCR75_007835, CCR75_000085, CCR75_000302, CCR75_005874, CCR75_009481, CCR75_001157, CCR75_001170, CCR75_007716, CCR75_005079
Mixed, incl. POT family, and Ammonia transport: CCR75_007496, CCR75_007128, CCR75_007835, CCR75_000085, CCR75_001170
Plasma-membrane choline transporter: CCR75_003005, CCR75_000302, CCR75_005874, CCR75_009481, CCR75_007716
Solute:cation antiporter activity, and Sodium/calcium exchanger protein: CCR75_005911, CCR75_000673, CCR75_008429, CCR75_001681, CCR75_005375, CCR75_005325, CCR75_000076, CCR75_005529, CCR75_005247, CCR75_009205, CCR75_008575
Solute:cation antiporter activity, and Quorum sensing: CCR75_005911, CCR75_005375, CCR75_005529, CCR75_005247, CCR75_009205, CCR75_008575
Sodium/Proton exchangers, and Sodium/calcium exchanger protein: CCR75_000673, CCR75_008429, CCR75_001681, CCR75_005325, CCR75_000076
Mixed, incl. Putative zinc finger in N-recognin (UBR box), and Methyltransferase TRM13: CCR75_000060, CCR75_002008, CCR75_003452, CCR75_004349, CCR75_003454, CCR75_000483, CCR75_005134
Mixed, incl. TRAMP complex, and Gene silencing by RNA: CCR75_007159, CCR75_005440, CCR75_006140, CCR75_002046, CCR75_007122, CCR75_005435, CCR75_001710, CCR75_004797, CCR75_008842, CCR75_003112, CCR75_004543, CCR75_003347, CCR75_006789, CCR75_004315, CCR75_002547, CCR75_007706, CCR75_009130, CCR75_004631, CCR75_009126, CCR75_002180, CCR75_003534, CCR75_009131, CCR75_001272, CCR75_003140, CCR75_008368, CCR75_003173, CCR75_006985, CCR75_004266, CCR75_008918, CCR75_006045, CCR75_007992, CCR75_003625, CCR75_003642, CCR75_003096
Mixed, incl. TRAMP complex, and Gene silencing by RNA: CCR75_007159, CCR75_005440, CCR75_006140, CCR75_007122, CCR75_005435, CCR75_001710, CCR75_004797, CCR75_008842, CCR75_003112, CCR75_004543, CCR75_003347, CCR75_004315, CCR75_007706, CCR75_009130, CCR75_004631, CCR75_009126, CCR75_002180, CCR75_003534, CCR75_009131, CCR75_003140, CCR75_008368, CCR75_003173, CCR75_006985, CCR75_004266, CCR75_008918, CCR75_006045, CCR75_007992, CCR75_003096
TRAMP complex, and RNA-directed RNA polymerase complex: CCR75_007159, CCR75_006140, CCR75_003112, CCR75_004315, CCR75_009130, CCR75_004631, CCR75_009131, CCR75_003173, CCR75_004266, CCR75_003096
TRAMP complex: CCR75_006140, CCR75_003112, CCR75_003173, CCR75_004266, CCR75_003096
KSRP (KHSRP) binds and destabilizes mRNA, and Gene silencing by RNA: CCR75_005440, CCR75_005435, CCR75_008842, CCR75_004543, CCR75_003347, CCR75_002180, CCR75_003140, CCR75_008368, CCR75_006985, CCR75_008918, CCR75_006045, CCR75_007992
